alpha-Linolenic acid metabolism - Pseudomonas sediminis
KEGG pathway psej00592
Organism: Pseudomonas sediminis (Prokaryotes > Bacteria > other Gammaproteobacteria > Pseudomonas)
Projected from a reference pathway through KEGG orthologs, so not all of it need apply to this organism.
Class: Metabolism > Lipid metabolism

[Reactions]
- 3-Oxo-OPC8-CoA => OPC6-CoA. OPC6-CoA + Acetyl-CoA <=> CoA + 3-Oxo-OPC8-CoA (R07891, EC 2.3.1.16). Catalysed by acetyl-CoA acyltransferase: HNQ25_08500, fadA (HNQ25_16530).
- 3-Oxo-OPC6-CoA => OPC4-CoA. OPC4-CoA + Acetyl-CoA <=> CoA + 3-Oxo-OPC6-CoA (R07895, EC 2.3.1.16). Catalysed by acetyl-CoA acyltransferase: HNQ25_08500, fadA.
- 3-Oxo-OPC4-CoA => (+)-7-Isojasmonic acid CoA. (+)-7-Isojasmonic acid CoA + Acetyl-CoA <=> CoA + 3-Oxo-OPC4-CoA (R07899, EC 2.3.1.16). Catalysed by acetyl-CoA acyltransferase: HNQ25_08500, fadA.
